Pathway: Other types of O-glycan biosynthesis - Drosophila serrata
KEGG pathway dsr00514
Organism: Drosophila serrata (Eukaryotes > Animals > Insects > Diptera)
Projected from a reference pathway through KEGG orthologs, so not all of it need apply to this organism.
Class: Metabolism > Glycan biosynthesis and metabolism

O-linked glycosylation is the attachment of monosaccharides to the hydroxyl groups of amino acids, mostly serine and threonine, and is found in eukaryotes, archaea and bacteria. O-glycans exhibit diverse types of modifications where the innermost monosaccharide is N-acetylgalactosamine (map00512), mannose in mammals (map00515), and others (this map) including N-acetylglucosamine, fucose, glucose, galactose, mannose in yeast and arabinose in plants.

## Reactions
  UDP-alpha-D-galactose + Procollagen 5-hydroxy-L-lysine <=> UDP + 5-(D-Galactosyloxy)-L-lysine-procollagen (R03380, EC 2.4.1.50). Catalysed by collagen beta-1,O-galactosyltransferase: 110187409.
  UDP-N-acetyl-D-galactosamine + [Protein]-L-serine <=> UDP + Tn antigen (R05907, EC 2.4.1.41). Catalysed by polypeptide N-acetylgalactosaminyltransferase: Pgant1 (110176888), 110176928, 110177045, Pgant8 (110179996), Pgant7 (110182631), Pgant9 (110183245), 110183703, Pgant2 (110183797), 110184630, Pgant5 (110184862), Pgant6 (110185338), Pgant35A (110185611), Pgant3 (110189564).
  UDP-D-galactose + Tn antigen <=> UDP + Thomsen-Friedenreich antigen (R05908, EC 2.4.1.122). Catalysed by glycoprotein-N-acetylgalactosamine 3-beta-galactosyltransferase: 110178622, 110178623, 110179859, 110179972, 110179976, C1GalTA (110181415), tgy (110181922), 110185925, 110185989, 110186078.
  Dolichyl phosphate D-mannose + [Protein]-L-serine <=> Dolichyl phosphate + G13027 (R07620, EC 2.4.1.109). Catalysed by dolichyl-phosphate-mannose-protein mannosyltransferase: rt (110181235), tw (110182502).
  UDP-D-xylose + G13051 <=> UDP + G03532 (R09290, EC 2.4.2.42). Catalysed by UDP-D-xylose:beta-D-glucoside alpha-1,3-D-xylosyltransferase: shams (110191078).
  GDP-L-fucose + [Protein]-L-serine <=> GDP + G13052 (R09295, EC 2.4.1.221). Catalysed by peptide-O-fucosyltransferase: O-fut1 (110179270), O-fut2 (110182458).
  UDP-N-acetyl-D-glucosamine + G13052 <=> UDP + G13053 (R09296, EC 2.4.1.222). Catalysed by fringe: fng (110189997).
  UDP-N-acetyl-D-glucosamine + [Protein]-L-serine <=> UDP + G12573 (R09304, EC 2.4.1.255). Catalysed by protein O-GlcNAc transferase: sxc (110189830); EGF domain-specific O-GlcNAc transferase: Eogt (110184962).
  UDP-D-glucose + [Protein]-L-serine <=> UDP + G13051 (R09315, EC 2.4.1.376). Catalysed by EGF-domain serine glucosyl/xylosyltransferase: rumi (110177291), 110177292.
  UDP-D-glucose + G13052 <=> UDP + G10981 (R09316, EC 2.4.1.-). Catalysed by UDP-glucose:O-linked fucose beta-1,3-glucosyltransferase: 110185887.
  UDP-D-glucuronate + Thomsen-Friedenreich antigen <=> UDP + Glucuronylated core 1 glycans (linear) (R12482, EC 2.4.1.135). Catalysed by beta-1,3-glucuronyltransferase P: GlcAT-P (110189930).
  UDP-D-xylose + G03532 <=> UDP + G10913 (R12637, EC 2.4.2.62). Catalysed by xylosyl alpha-1,3-xylosyltransferase: Xxylt (110191656).

## Other genes on the map
  FucTB (110183735): LOW QUALITY PROTEIN: alpha-(1,3)-fucosyltransferase B [K09669; EC 2.4.1.221]
